One subsystem of Path2Models BMID000000141277, a genome-scale metabolic model of Culex quinquefasciatus: 1 reaction and 2 genes.
The model assigns no subsystems; reactions are grouped by the KEGG pathway of their KEGG reaction, so a group may be only a fragment of its pathway. Arrows are two-way because the pipeline did not curate directions.

reaction | equation | compartment | EC | gene rule | PMID
L-Tryptophan decarboxy-lyase | H(+) + L-tryptophan zwitterion ⇌ CO(2) + tryptaminium | intracellular | 4.1.1.28 | CpipJ_CPIJ010568 or CpipJ_CPIJ013307 | -

Subsystem: Indole alkaloid biosynthesis